Organism: Nostocoides japonicum T1-X7. Proteins placed by automatic annotation (unreviewed entries).

Sub-pathway: L-ectoine from L-aspartate 4-semialdehyde
Step 1 of 3: diaminobutyrate--2-oxoglutarate transaminase (EC 2.6.1.76). Genes: ectB (BN12_4030020, A0A077M4W3)
  L-2,4-diaminobutanoate + 2-oxoglutarate = L-aspartate 4-semialdehyde + L-glutamate [RHEA:11160]

Pathway: ectoine biosynthesis (amine and polyamine biosynthesis) in Nostocoides japonicum T1-X7.
